# Cc07_g12820 targets

Organism: Coffea canephora
Source: PlantRegMap
Method: promoter scan with the factor's binding motif, no further support

Genes with the motif in their promoter (452):
Cc01_g00340, Cc00_g32690, Cc06_g16370, Cc03_g09150, Cc01_g18050, Cc00_g11870, Cc04_g14920, Cc02_g16200, Cc05_g07120, Cc03_g11330, Cc07_g04180, Cc07_g13340, Cc10_g05060, Cc10_g11500, Cc01_g19590, Cc02_g04030, Cc02_g27440, Cc10_g11470, Cc08_g07280, Cc09_g07250, Cc11_g12220, Cc05_g02460, Cc06_g15610, Cc03_g04230, Cc10_g12080,
Cc00_g12020, Cc11_g06380, Cc10_g12450, Cc04_g04010, Cc00_g12180, Cc04_g05830, Cc05_g11290, Cc06_g14550, Cc02_g08540, Cc02_g15380, Cc08_g00020, Cc06_g11590, Cc06_g09660, Cc04_g00070, Cc02_g14130, Cc03_g12210, Cc11_g00360, Cc06_g04000, Cc11_g06670, Cc06_g13500, Cc01_g17050, Cc07_g20110, Cc02_g11370, Cc00_g15390, Cc08_g10230,
Cc00_g23890, Cc05_g08050, Cc02_g14270, Cc01_g08650, Cc02_g13650, Cc02_g19560, Cc08_g06590, Cc02_g06400, Cc06_g19480, Cc01_g21260, Cc11_g10250, Cc04_g04390, Cc00_g12970, Cc04_g10020, Cc06_g15500, Cc07_g06570, Cc10_g12460, Cc02_g22580, Cc10_g03440, Cc08_g15980, Cc02_g35560, Cc08_g12810, Cc11_g09920, Cc02_g13020, Cc11_g13670,
Cc07_g20360, Cc01_g04440, Cc02_g01850, Cc11_g12630, Cc02_g21030, Cc01_g05400, Cc02_g00820, Cc00_g18320, Cc04_g10130, Cc03_g04850, Cc08_g11400, Cc01_g14750, Cc02_g07540, Cc03_g01570, Cc06_g10780, Cc03_g12740, Cc05_g11490, Cc07_g19550, Cc01_g13730, Cc08_g05050, Cc09_g05860, Cc00_g05220, Cc07_g15020, Cc08_g00790, Cc11_g15980,
Cc04_g03800, Cc07_g16500, Cc02_g19320, Cc00_g12340, Cc02_g12720, Cc06_g07310, Cc07_g12220, Cc09_g09030, Cc09_g03140, Cc02_g27680, Cc11_g15010, Cc01_g01780, Cc02_g02870, Cc06_g01480, Cc05_g04300, Cc02_g13260, Cc11_g12900, Cc02_g34680, Cc06_g16640, Cc04_g02590, Cc05_g09050, Cc08_g01470, Cc07_g16560, Cc04_g09040, Cc08_g11250,
Cc00_g05780, Cc00_g05730, Cc02_g32910, Cc03_g02150, Cc00_g24600, Cc07_g19800, Cc02_g32460, Cc03_g03660, Cc02_g02310, Cc00_g00280, Cc04_g03610, Cc02_g36740, Cc05_g07310, Cc00_g21000, Cc07_g12910, Cc05_g15740, Cc05_g14480, Cc09_g03360, Cc03_g14930, Cc03_g00820, Cc00_g16360, Cc10_g10730, Cc01_g18340, Cc11_g06450, Cc03_g14620,
Cc02_g05950, Cc07_g01210, Cc06_g03850, Cc01_g09160, Cc03_g08150, Cc10_g02660, Cc00_g16800, Cc06_g11070, Cc02_g16690, Cc01_g00300, Cc02_g19600, Cc02_g14630, Cc04_g12250, Cc01_g03310, Cc11_g14360, Cc01_g20620, Cc02_g06390, Cc00_g35530, Cc10_g00740, Cc02_g36900, Cc08_g05810, Cc07_g20600, Cc03_g12840, Cc05_g10850, Cc02_g32830,
Cc05_g09100, Cc05_g00110, Cc11_g14280, Cc00_g07460, Cc10_g08020, Cc03_g08360, Cc05_g00320, Cc05_g03220, Cc06_g18580, Cc02_g30490, Cc01_g19000, Cc02_g30590, Cc08_g11160, Cc03_g12300, Cc06_g19670, Cc01_g13510, Cc06_g20770, Cc00_g09420, Cc10_g15840, Cc01_g00880, Cc07_g02330, Cc09_g08670, Cc06_g23540, Cc06_g21820, Cc07_g03000,
Cc02_g01740, Cc03_g00710, Cc07_g11130, Cc06_g12840, Cc01_g08810, Cc04_g07070, Cc02_g27120, Cc04_g09130, Cc00_g06590, Cc00_g19940, Cc05_g01530, Cc03_g04480, Cc00_g18600, Cc06_g00110, Cc04_g16330, Cc00_g04290, Cc01_g06160, Cc04_g04380, Cc06_g09080, Cc01_g12760, Cc07_g19850, Cc00_g10410, Cc02_g22790, Cc01_g15400, Cc07_g07480,
Cc00_g07840, Cc06_g19490, Cc00_g10730, Cc01_g18330, Cc01_g01010, Cc06_g23820, Cc11_g07950, Cc06_g08390, Cc03_g08160, Cc04_g11850, Cc03_g08120, Cc01_g20970, Cc04_g12410, Cc11_g17000, Cc06_g00180, Cc00_g16190, Cc02_g37510, Cc03_g03390, Cc09_g00030, Cc07_g06830, Cc07_g12830, Cc00_g14940, Cc11_g02100, Cc06_g08540, Cc06_g15740,
Cc06_g00420, Cc04_g00230, Cc10_g11420, Cc05_g05180, Cc00_g04430, Cc00_g26250, Cc00_g21130, Cc04_g07920, Cc01_g14560, Cc05_g01300, Cc10_g11740, Cc00_g30280, Cc10_g00180, Cc01_g15710, Cc01_g00890, Cc00_g28780, Cc02_g08240, Cc02_g17690, Cc08_g08610, Cc11_g16160, Cc06_g08000, Cc02_g33690, Cc00_g27800, Cc07_g15340, Cc11_g05060,
Cc01_g13240, Cc08_g07850, Cc01_g13250, Cc01_g10110, Cc02_g17900, Cc02_g00270, Cc06_g04220, Cc06_g21640, Cc02_g11940, Cc02_g29920, Cc03_g00730, Cc04_g11480, Cc02_g32390, Cc00_g00820, Cc02_g29120, Cc00_g23820, Cc07_g18990, Cc10_g02150, Cc03_g02070, Cc08_g02500, Cc11_g08740, Cc07_g12640, Cc03_g02650, Cc02_g08040, Cc10_g07730,
Cc10_g15270, Cc01_g07580, Cc04_g14300, Cc08_g07950, Cc09_g00600, Cc02_g36370, Cc08_g05600, Cc07_g17580, Cc11_g02470, Cc07_g05020, Cc03_g01660, Cc01_g06120, Cc11_g16290, Cc10_g04960, Cc11_g12580, Cc10_g02020, Cc05_g03990, Cc08_g00700, Cc06_g00950, Cc06_g13540, Cc07_g01750, Cc05_g15800, Cc08_g05080, Cc05_g12950, Cc00_g04440,
Cc01_g06110, Cc01_g01920, Cc01_g18170, Cc00_g00750, Cc03_g05990, Cc10_g13720, Cc08_g12630, Cc07_g10230, Cc00_g12170, Cc06_g15440, Cc01_g15480, Cc00_g30770, Cc07_g03930, Cc05_g15420, Cc03_g02780, Cc02_g03180, Cc10_g11450, Cc07_g18570, Cc04_g02530, Cc11_g09330, Cc05_g10140, Cc06_g13740, Cc01_g09530, Cc02_g21660, Cc07_g17250,
Cc02_g20840, Cc02_g04060, Cc01_g14200, Cc01_g17330, Cc03_g02010, Cc01_g15240, Cc08_g14950, Cc08_g13140, Cc02_g11650, Cc08_g11780, Cc07_g14980, Cc02_g18370, Cc02_g03830, Cc10_g12630, Cc01_g01620, Cc06_g18130, Cc02_g17430, Cc06_g10420, Cc07_g21180, Cc02_g09610, Cc01_g14950, Cc06_g12420, Cc02_g18290, Cc10_g04110, Cc11_g17300,
Cc07_g15900, Cc07_g02110, Cc04_g02200, Cc10_g11670, Cc00_g11900, Cc01_g18360, Cc08_g06340, Cc01_g17510, Cc11_g04820, Cc08_g03100, Cc09_g07890, Cc03_g08370, Cc04_g16050, Cc01_g19470, Cc02_g37690, Cc07_g04240, Cc09_g02960, Cc07_g05880, Cc05_g07840, Cc01_g10810, Cc00_g31390, Cc05_g12390, Cc03_g08330, Cc07_g09000, Cc02_g31780,
Cc00_g08750, Cc09_g04220, Cc00_g16180, Cc00_g22830, Cc06_g08220, Cc01_g14660, Cc00_g04060, Cc00_g29570, Cc10_g01280, Cc07_g14690, Cc02_g12800, Cc00_g12360, Cc10_g10580, Cc00_g24530, Cc10_g02230, Cc03_g16190, Cc06_g23440, Cc06_g09800, Cc11_g01760, Cc06_g11040, Cc09_g00910, Cc05_g03070, Cc02_g19850, Cc04_g02490, Cc04_g00640,
Cc02_g28230, Cc02_g29370, Cc04_g06350, Cc04_g01610, Cc10_g03890, Cc05_g11120, Cc08_g05510, Cc06_g11130, Cc02_g10410, Cc09_g08600, Cc10_g12930, Cc02_g01920, Cc07_g20720, Cc08_g11870, Cc08_g09890, Cc02_g28610, Cc06_g15060, Cc07_g13990, Cc08_g15310, Cc06_g17990, Cc01_g13130, Cc06_g12380, Cc09_g10600, Cc06_g02190, Cc11_g12990,
Cc10_g15000, Cc03_g12860
